One subsystem of EMBL GEMs Bacillus glycinifermentans, a genome-scale metabolic model of Bacillus glycinifermentans: 15 reactions and 2 genes.
The model file names no subsystems; reactions are grouped by the subsystem or pathway that their identifiers have in BiGG, VMH, KEGG or MetaCyc, so a group may be only a fragment of its pathway.

reaction | equation | compartment | EC | gene rule | PMID
Ketogluconate transport via diffusion  extracellular to periplasm | 2-Dehydro-D-gluconate [extracellular space] ⇌ 2-Dehydro-D-gluconate [periplasm] | several | - | - | -
3-methylbutanoic acid transport via diffusion (extracellular to periplasm) | 3-Methylbutanoic acid [extracellular space] ⇌ 3-Methylbutanoic acid [periplasm] | several | - | WP_046132301.1 | -
4-hydroxybenzaldehyde transport via diffusion (extracellular to periplasm) | 4-Hydroxybenzaldehyde [extracellular space] ⇌ 4-Hydroxybenzaldehyde [periplasm] | several | - | WP_046132301.1 | -
4-Hydroxybenzoate transport (extracellular) | 4-Hydroxybenzoate [extracellular space] ⇌ 4-Hydroxybenzoate [periplasm] | several | - | WP_046132301.1 | -
Benzaldehyde transport via diffusion (Extra-organism to periplasm) | Benzaldehyde [periplasm] ⇌ Benzaldehyde [extracellular space] | several | - | WP_046132301.1 | -
Benzoate transport via diffusion (extracellular to periplasm) | Benzoate [extracellular space] ⇌ Benzoate [periplasm] | several | - | WP_046132301.1 | -
Catechol transport via diffusion  extracellular to periplasm | Catechol [extracellular space] ⇌ Catechol [periplasm] | several | - | - | -
Cromate transport via diffusion (extracellular to periplasm) | Chromate [extracellular space] ⇌ Chromate [periplasm] | several | - | WP_046132301.1 | -
Fatty acid (dodecanoate) transport via facilitated irreversible diffusion (extracellular to periplasm) | Dodecanoate (n-C12:0) [extracellular space] → Dodecanoate (n-C12:0) [periplasm] | several | - | - | -
Guanine transport via diffusion (extracellular to periplasm) | Guanine [extracellular space] ⇌ Guanine [periplasm] | several | - | WP_046132301.1 | -
4-hydroxyphenylacetate transport via diffusion (extracellular to periplasm) | 4-Hydroxyphenylacetate [extracellular space] ⇌ 4-Hydroxyphenylacetate [periplasm] | several | - | EQZ20_RS20160 | -
Octadecanoate transport via facilitated irreversible diffusion (extracellular to periplasm) | Octadecanoate (n-C18:0) [extracellular space] → Octadecanoate (n-C18:0) [periplasm] | several | - | - | -
Octadecenoate (n-C18:1) transport via facilitated irreversible diffusion (extracellular to periplasm) | Octadecenoate (n-C18:1) [extracellular space] → Octadecenoate (n-C18:1) [periplasm] | several | - | - | -
Oxalate:Formate antiporter (extracellular to periplasm) | Oxalate [extracellular space] ⇌ Oxalate [periplasm] | several | - | WP_046132301.1 | -
Toluene  outer membrane porin transport | Toluene [extracellular space] ⇌ Toluene [periplasm] | several | - | WP_046132301.1 | -

Subsystem: Transport, Outer Membrane